Organism: Glycine max
Source: MapMan bin assignment (PLAZA 5.0)

Genes assigned to this bin (1):
- LOC100791895 (aminotransferase ALD1, chloroplastic)

MapMan bin: External stimuli response > pathogen > defense mechanisms > systemic acquired resistance (SAR) > pipecolic acid metabolism > aminotransferase (ALD1)
Identifier: 26.9.3.1.5.1
Parent bin: External stimuli response > pathogen > defense mechanisms > systemic acquired resistance (SAR) > pipecolic acid metabolism
